# DNA damage response > homologous recombination repair (HR) > single-strand annealing (SSA) pathway

Organism: Sorghum bicolor
Source: MapMan bin assignment (PLAZA 5.0)

DNA damage response > homologous recombination repair (HR) > single-strand annealing (SSA) pathway > protein factor (RAD51B) (1):
LOC8071245

DNA damage response > homologous recombination repair (HR) > single-strand annealing (SSA) pathway > protein factor (RAD51D) (1):
- LOC8073101 (DNA repair protein RAD51 homolog 4)

DNA damage response > homologous recombination repair (HR) > single-strand annealing (SSA) pathway > protein factor (XRCC2) (1):
LOC8060990

Identifier: 14.3.8
Parent bin: DNA damage response > homologous recombination repair (HR)
Child terms with annotated genes: DNA damage response > homologous recombination repair (HR) > single-strand annealing (SSA) pathway > protein factor (RAD51B) (1); DNA damage response > homologous recombination repair (HR) > single-strand annealing (SSA) pathway > protein factor (RAD51D) (1); DNA damage response > homologous recombination repair (HR) > single-strand annealing (SSA) pathway > protein factor (XRCC2) (1)
